EMBL GEMs Desulfovibrio oxyclinae DSM 11498: Sulfur metabolism
Organism: Desulfovibrio oxyclinae DSM 11498
3 reactions and 3 genes.
The model file names no subsystems; reactions are grouped by the subsystem or pathway that their identifiers have in BiGG, VMH, KEGG or MetaCyc, so a group may be only a fragment of its pathway.

reaction | equation | compartment | EC | gene rule | PMID
APSR: Adenosine 5'-phosphosulfate reductase; | Adenosine 5'-phosphosulfate + Reduced thioredoxin -> AMP + 2 H+ + Sulfite + Oxidized thioredoxin | cytosol | 1.8.4.10 | WP_018125726.1 | -
SULR3: Sulfite reductase (ferredoxin dependent) | 8 H+ + Sulfite + 3 Ferredoxin (reduced form 4:2) -> 3 H2O + Hydrogen sulfide + 3 Ferredoxin (oxidized form 4:2) | cytosol | - | WP_018123576.1 and WP_018125046.1 | -
SULRi: Sulfite reductase (NADPH2) | 5 H+ + 3 Nicotinamide adenine dinucleotide phosphate - reduced + Sulfite -> 3 H2O + Hydrogen sulfide + 3 Nicotinamide adenine dinucleotide phosphate | cytosol | 1.8.1.2 | WP_018123576.1 and WP_018125046.1 | -